# Tyrosine metabolism - Yersinia ruckeri YRB
KEGG pathway yru00350
Organism: Yersinia ruckeri YRB (Prokaryotes > Bacteria > Enterobacteria > Yersinia)
Genes are placed on KEGG's reference pathway by orthology. The organism may not use every step.
Class: Metabolism > Amino acid metabolism

[Reactions]
- L-Tyrosine <=> 3-(4-Hydroxyphenyl)pyruvate. L-Tyrosine + 2-Oxoglutarate <=> 3-(4-Hydroxyphenyl)pyruvate + L-Glutamate (R00734, EC 2.6.1.1, 2.6.1.57, 2.6.1.9). Catalysed by aspartate aminotransferase: aspC (BD65_3264); histidinol-phosphate aminotransferase: hisC (BD65_3173); aromatic-amino-acid transaminase: tyrB (BD65_1574).
- 3,4-Dihydroxy-L-phenylalanine => Dopamine. 3,4-Dihydroxy-L-phenylalanine <=> Dopamine + CO2 (R02080, EC 4.1.1.28). Catalysed by aromatic-L-amino-acid/L-tryptophan decarboxylase: BD65_352.
- L-Tyrosine => Tyramine. L-Tyrosine <=> Tyramine + CO2 (R00736, EC 4.1.1.28). Catalysed by aromatic-L-amino-acid/L-tryptophan decarboxylase: BD65_352.
- Succinate semialdehyde => Succinate. Succinate semialdehyde + NAD+ + H2O <=> Succinate + NADH + H+ (R00713, EC 1.2.1.16). Catalysed by succinate-semialdehyde dehydrogenase / glutarate-semialdehyde dehydrogenase: BD65_1536.
- Succinate semialdehyde => Succinate. Succinate semialdehyde + NADP+ + H2O <=> Succinate + NADPH + H+ (R00714, EC 1.2.1.16, 1.2.1.79). Catalysed by succinate-semialdehyde dehydrogenase / glutarate-semialdehyde dehydrogenase: BD65_1536.
- 3,4-Dihydroxyphenylethyleneglycol <=> 3,4-Dihydroxymandelaldehyde. 3,4-Dihydroxyphenylethyleneglycol + NAD+ <=> 3,4-Dihydroxymandelaldehyde + NADH + H+ (R04880, EC 1.1.1.1). Catalysed by S-(hydroxymethyl)glutathione dehydrogenase / alcohol dehydrogenase: BD65_3136; acetaldehyde dehydrogenase / alcohol dehydrogenase: BD65_250.
